Oxylipin biosynthesis in Vanilla planifolia

Class: Lipid metabolism. Proteins placed by automatic annotation (unreviewed entries).

Member: linoleate 13S-lipoxygenase (EC 1.13.11.12). Genes: HPP92_023780 (A0A835PNG1)
  (9Z,12Z,15Z)-octadecatrienoate + O2 = (13S)-hydroperoxy-(9Z,11E,15Z)-octadecatrienoate [RHEA:34495]
  (9Z,12Z)-octadecadienoate + O2 = (13S)-hydroperoxy-(9Z,11E)-octadecadienoate [RHEA:22780]
Other members. Genes: HPP92_028263 (A0A835P7Z9), HPP92_016189 (A0A835QBS9), HPP92_026728 (A0A835U6Z5), HPP92_024866 (A0A835UAB7)
